Tomm7
Organism: Rattus norvegicus (translated from human by orthology)
Evidence: text mining, prediction, high-throughput screens or automatic expansion of pathway diagrams; not curated as such by hand
Identifier: D3ZMR1

Text-mined or predicted regulation:
- Transcription factors without a cited paper, each regulates transcription of Tomm7: A0A8I5ZMQ8, Ets1, Fos, Foxa1, Hnf4a, Mitf, Prdm14 [PAZAR, DoRothEA confidence D]; Ep300 [ENCODE-distal]; F7EYG9 [ReMap, DoRothEA confidence D]